Organism: Populus trichocarpa
Source: PlantGSEA

Genes (1):
Potri.001G213900

Gene list: KEGG_REPLICATION_FACTOR_C_SUBUNIT_1
replication factor C subunit 1
